Pathway: Arginine biosynthesis - Vulgatibacter incomptus
KEGG pathway vin00220
Organism: Vulgatibacter incomptus (Prokaryotes > Bacteria > Myxococcota > Vulgatibacter)
Genes are placed on KEGG's reference pathway by orthology. The organism may not use every step.
Class: Metabolism > Amino acid metabolism

Ornithine biosynthesis, glutamate => ornithine (module M00028, complete in this genome):
Step 1: L-Glutamate => N-Acetyl-L-glutamate. Acetyl-CoA + L-Glutamate <=> CoA + N-Acetyl-L-glutamate (R00259, EC 2.3.1.1). Catalysed by glutamate N-acetyltransferase / amino-acid N-acetyltransferase: AKJ08_0801.
Step 2: N-Acetyl-L-glutamate => N-Acetyl-L-glutamate 5-phosphate. ATP + N-Acetyl-L-glutamate <=> ADP + N-Acetyl-L-glutamate 5-phosphate (R02649, EC 2.7.2.8). Catalysed by acetylglutamate kinase: AKJ08_0801, AKJ08_2700.
Step 3: N-Acetyl-L-glutamate 5-phosphate => N-Acetyl-L-glutamate 5-semialdehyde. N-Acetyl-L-glutamate 5-semialdehyde + Orthophosphate + NADP+ <=> N-Acetyl-L-glutamate 5-phosphate + NADPH + H+ (R03443, EC 1.2.1.38). Catalysed by N-acetyl-gamma-glutamyl-phosphate reductase: AKJ08_0800.
Step 4: N-Acetyl-L-glutamate 5-semialdehyde => N-Acetylornithine. N-Acetylornithine + 2-Oxoglutarate <=> N-Acetyl-L-glutamate 5-semialdehyde + L-Glutamate (R02283, EC 2.6.1.11). Catalysed by acetylornithine/N-succinyldiaminopimelate aminotransferase: AKJ08_0162.
Step 5: N-Acetylornithine => L-Ornithine. N-Acetylornithine + H2O <=> Acetate + L-Ornithine (R00669, EC 3.5.1.16). Catalysed by acetylornithine deacetylase: AKJ08_2695. Alternatively: N-Acetylornithine + L-Glutamate <=> L-Ornithine + N-Acetyl-L-glutamate (R02282, EC 2.3.1.35). Catalysed by glutamate N-acetyltransferase / amino-acid N-acetyltransferase: AKJ08_0801.

Arginine biosynthesis, ornithine => arginine (module M00844, complete in this genome):
Step 1: Carbamoyl phosphate + L-Ornithine => L-Citrulline. Carbamoyl phosphate + L-Ornithine <=> Orthophosphate + L-Citrulline (R01398, EC 2.1.3.3). Catalysed by ornithine carbamoyltransferase: AKJ08_0163.
Step 2: L-Citrulline + L-Aspartate => N-(L-Arginino)succinate. ATP + L-Citrulline + L-Aspartate <=> AMP + Diphosphate + N-(L-Arginino)succinate (R01954, EC 6.3.4.5). Catalysed by argininosuccinate synthase: AKJ08_0803.
Step 3: N-(L-Arginino)succinate => L-Arginine + Fumarate. N-(L-Arginino)succinate <=> Fumarate + L-Arginine (R01086, EC 4.3.2.1). Catalysed by argininosuccinate lyase: AKJ08_0804.

Ornithine-ammonia cycle (module M00978, partly present):
Step 1: Ammonia => L-Glutamine. ATP + L-Glutamate + Ammonia <=> ADP + Orthophosphate + L-Glutamine (R00253, EC 6.3.1.2). Catalysed by glutamine synthetase: AKJ08_2274, AKJ08_3459.
Step 2: L-Glutamine => Carbamoyl phosphate. 2 ATP + L-Glutamine + HCO3- + H2O <=> 2 ADP + Orthophosphate + L-Glutamate + Carbamoyl phosphate (R00575, EC 6.3.5.5). Catalysed by carbamoyl-phosphate synthase large subunit: AKJ08_0879, AKJ08_1847; carbamoyl-phosphate synthase small subunit: AKJ08_1409, AKJ08_1848.
Step 3: Carbamoyl phosphate => L-Citrulline. Reaction R01398 (AKJ08_0163), as in step 1 of module M00844.
Step 4: L-Citrulline => N-(L-Arginino)succinate. Reaction R01954 (AKJ08_0803), as in step 2 of module M00844.
Step 5: N-(L-Arginino)succinate => L-Arginine. Reaction R01086 (AKJ08_0804), as in step 3 of module M00844.
Step 6: L-Arginine => CO2 + Ammonia. Reaction R13308. No gene is listed for this step.

Further reactions:
N-Acetyl-L-citrulline => L-Citrulline. N-Acetyl-L-citrulline + H2O <=> Acetate + L-Citrulline (R09107, EC 3.5.1.16). Catalysed by acetylornithine deacetylase: AKJ08_2695.
LysW-L-glutamyl 5-phosphate => LysW-L-glutamate 5-semialdehyde. LysW-L-glutamyl 5-phosphate + NADPH + H+ <=> LysW-L-glutamate 5-semialdehyde + NADP+ + Orthophosphate (R10931, EC 1.2.1.106). Catalysed by [amino group carrier protein]-6-phospho-L-2-aminoadipate/5-phospho-L-glutamate reductase: AKJ08_2701.
L-Glutamate <=> Ammonia. L-Glutamate + NAD+ + H2O <=> 2-Oxoglutarate + Ammonia + NADH + H+ (R00243, EC 1.4.1.3). Catalysed by glutamate dehydrogenase (NAD(P)+): AKJ08_0380, AKJ08_1989.
L-Glutamate <=> Ammonia. L-Glutamate + NADP+ + H2O <=> 2-Oxoglutarate + Ammonia + NADPH + H+ (R00248, EC 1.4.1.3). Catalysed by glutamate dehydrogenase (NAD(P)+): AKJ08_0380, AKJ08_1989.
L-Glutamine => Ammonia. L-Glutamine + H2O <=> L-Glutamate + Ammonia (R00256, EC 3.5.1.2, 6.3.5.5). Catalysed by carbamoyl-phosphate synthase large subunit: AKJ08_0879, AKJ08_1847; carbamoyl-phosphate synthase small subunit: AKJ08_1409, AKJ08_1848; phosphoribosylformylglycinamidine synthase subunit PurQ / glutaminase: AKJ08_0032.
Urea => Ammonia + HCO3-. Urea + 2 H2O <=> HCO3- + 2 Ammonia (R13420, EC 3.5.1.5). Catalysed by urease subunit alpha: AKJ08_2824; urease subunit beta: AKJ08_2825; urease subunit gamma: AKJ08_2826.
2-Oxoglutarate => L-Glutamate. L-Aspartate + 2-Oxoglutarate <=> Oxaloacetate + L-Glutamate (R00355, EC 2.6.1.1). Catalysed by aspartate aminotransferase: AKJ08_0876.

Compounds on the reference map, across all species:
CO2; Ammonia; L-Glutamate; 2-Oxoglutarate; L-Aspartate; L-Arginine; L-Glutamine; L-Ornithine; Urea; Fumarate; Carbamoyl phosphate; L-Citrulline; N-Acetylornithine; N-Acetyl-L-glutamate; Urea-1-carboxylate; N-Acetyl-L-glutamate 5-semialdehyde; N-(L-Arginino)succinate; N-Acetyl-L-glutamate 5-phosphate; N-Acetyl-L-citrulline; LysW-L-glutamate; LysW-L-glutamyl 5-phosphate; LysW-L-glutamate 5-semialdehyde; LysW-L-ornithine

Modules complete in this genome:
Ornithine biosynthesis, glutamate => ornithine (M00028)
Arginine biosynthesis, ornithine => arginine (M00844)

Related pathways:
Citrate cycle (TCA cycle); Pyrimidine metabolism; Alanine, aspartate and glutamate metabolism; Arginine and proline metabolism; D-Amino acid metabolism; Nitrogen metabolism
